Peptidoglycan biosynthesis in Micromonospora costi

Class: Cell wall biogenesis. Proteins placed by automatic annotation (unreviewed entries).

Member: D-alanine--D-alanine ligase (EC 6.3.2.4). Genes: ddl (D7193_29155, A0A3A9ZTJ1), ddl (D7193_24125, A0A3A9ZX79), ddl (D7193_05140, A0A3B0ABP0), ddl (D7193_06845, A0A3B0AD78)
  2 D-alanine + ATP = D-alanyl-D-alanine + ADP + phosphate + H(+) [RHEA:11224]
Member: UDP-N-acetylmuramate dehydrogenase (EC 1.3.1.98). Genes: murB (D7193_20265, A0A3B0A1E9)
  UDP-N-acetyl-alpha-D-muramate + NADP(+) = UDP-N-acetyl-3-O-(1-carboxyvinyl)-alpha-D-glucosamine + NADPH + H(+) [RHEA:12248]
Member: UDP-N-acetylglucosamine 1-carboxyvinyltransferase (EC 2.5.1.7). Genes: murA (D7193_17375, A0A3A9ZZX6), murA (D7193_14370, A0A3B0A4Y6)
  phosphoenolpyruvate + UDP-N-acetyl-alpha-D-glucosamine = UDP-N-acetyl-3-O-(1-carboxyvinyl)-alpha-D-glucosamine + phosphate [RHEA:18681]
Member: UDP-N-acetylmuramate--L-alanine ligase (EC 6.3.2.8). Genes: murC (D7193_13830, A0A3B0A8B4)
  UDP-N-acetyl-alpha-D-muramate + L-alanine + ATP = UDP-N-acetyl-alpha-D-muramoyl-L-alanine + ADP + phosphate + H(+) [RHEA:23372]
Member: UDP-N-acetylmuramoyl-L-alanyl-D-glutamate--2,6-diaminopimelate ligase (EC 6.3.2.13). Genes: murE (D7193_13855, A0A3B0A5N8)
  UDP-N-acetyl-alpha-D-muramoyl-L-alanyl-D-glutamate + meso-2,6-diaminopimelate + ATP = UDP-N-acetyl-alpha-D-muramoyl-L-alanyl-gamma-D-glutamyl-meso-2,6-diaminopimelate + ADP + phosphate + H(+) [RHEA:23676]
Member: UDP-N-acetylmuramoyl-tripeptide--D-alanyl-D-alanine ligase (EC 6.3.2.10). Genes: murF (D7193_13850, A0A3B0A5K4)
  D-alanyl-D-alanine + UDP-N-acetyl-alpha-D-muramoyl-L-alanyl-gamma-D-glutamyl-meso-2,6-diaminopimelate + ATP = UDP-N-acetyl-alpha-D-muramoyl-L-alanyl-gamma-D-glutamyl-meso-2,6-diaminopimeloyl-D-alanyl-D-alanine + ADP + phosphate + H(+) [RHEA:28374]
Member: phospho-N-acetylmuramoyl-pentapeptide-transferase (EC 2.7.8.13). Genes: mraY (D7193_13845, A0A3B0A4P9), mraY (D7193_03160, A0A3B0AAC2)
  UDP-N-acetyl-alpha-D-muramoyl-L-alanyl-gamma-D-glutamyl-meso-2,6-diaminopimeloyl-D-alanyl-D-alanine + di-trans,octa-cis-undecaprenyl phosphate = di-trans,octa-cis-undecaprenyl diphospho-N-acetyl-alpha-D-muramoyl-L-alanyl-D-glutamyl-meso-2,6-diaminopimeloyl-D-alanyl-D-alanine + UMP [RHEA:28386]
Member: undecaprenyldiphospho-muramoylpentapeptide beta-N-acetylglucosaminyltransferase (EC 2.4.1.227). Genes: murG (D7193_13835, A0A3B0A985)
  di-trans,octa-cis-undecaprenyl diphospho-N-acetyl-alpha-D-muramoyl-L-alanyl-D-glutamyl-meso-2,6-diaminopimeloyl-D-alanyl-D-alanine + UDP-N-acetyl-alpha-D-glucosamine = di-trans,octa-cis-undecaprenyl diphospho-[N-acetyl-alpha-D-glucosaminyl-(1->4)]-N-acetyl-alpha-D-muramoyl-L-alanyl-D-glutamyl-meso-2,6-diaminopimeloyl-D-alanyl-D-alanine + UDP + H(+) [RHEA:31227]
Member: lipid II isoglutaminyl synthase (glutamine-hydrolyzing) (EC 6.3.5.13); glutaminase (EC 3.5.1.2). Genes: gatD (D7193_13885, A0A3B0A5K5)
  beta-D-GlcNAc-(1->4)-Mur2Ac(oyl-L-Ala-gamma-D-Glu-L-Lys-D-Ala-D-Ala)-di-trans,octa-cis-undecaprenyl diphosphate + L-glutamine + ATP + H2O = beta-D-GlcNAc-(1->4)-Mur2Ac(oyl-L-Ala-D-isoglutaminyl-L-Lys-D-Ala-D-Ala)-di-trans,octa-cis-undecaprenyl diphosphate + L-glutamate + ADP + phosphate + H(+) [RHEA:57928]
  L-glutamine + H2O = L-glutamate + NH4(+) [RHEA:15889]
Member: lipid II isoglutaminyl synthase (glutamine-hydrolyzing) (EC 6.3.5.13). Genes: murT (D7193_13880, A0A3B0AAN5)
  beta-D-GlcNAc-(1->4)-Mur2Ac(oyl-L-Ala-gamma-D-Glu-L-Lys-D-Ala-D-Ala)-di-trans,octa-cis-undecaprenyl diphosphate + L-glutamine + ATP + H2O = beta-D-GlcNAc-(1->4)-Mur2Ac(oyl-L-Ala-D-isoglutaminyl-L-Lys-D-Ala-D-Ala)-di-trans,octa-cis-undecaprenyl diphosphate + L-glutamate + ADP + phosphate + H(+) [RHEA:57928]
  beta-D-GlcNAc-(1->4)-Mur2Ac(oyl-L-Ala-gamma-D-O-P-Glu-L-Lys-D-Ala-D-Ala)-di-trans,octa-cis-undecaprenyl diphosphate + NH4(+) = beta-D-GlcNAc-(1->4)-Mur2Ac(oyl-L-Ala-D-isoglutaminyl-L-Lys-D-Ala-D-Ala)-di-trans,octa-cis-undecaprenyl diphosphate + phosphate + H(+) [RHEA:57932]
  beta-D-GlcNAc-(1->4)-Mur2Ac(oyl-L-Ala-gamma-D-Glu-L-Lys-D-Ala-D-Ala)-di-trans,octa-cis-undecaprenyl diphosphate + ATP = beta-D-GlcNAc-(1->4)-Mur2Ac(oyl-L-Ala-gamma-D-O-P-Glu-L-Lys-D-Ala-D-Ala)-di-trans,octa-cis-undecaprenyl diphosphate + ADP [RHEA:59488]
Member: UDP-N-acetyl-alpha-D-muramoyl-L-alanyl-L-glutamate epimerase (EC 5.1.1.23). Genes: murL (D7193_12605, A0A3B0A4H1)
  UDP-N-acetyl-alpha-D-muramoyl-L-alanyl-L-glutamate + ATP + H2O = UDP-N-acetyl-alpha-D-muramoyl-L-alanyl-D-glutamate + AMP + diphosphate + H(+) [RHEA:58812]
Member: UDP-N-acetylmuramoyl-L-alanine--L-glutamate ligase (EC 6.3.2.53). Genes: murD2 (D7193_12600, A0A3B0A4Y0)
  UDP-N-acetyl-alpha-D-muramoyl-L-alanine + L-glutamate + ATP = UDP-N-acetyl-alpha-D-muramoyl-L-alanyl-L-glutamate + ADP + phosphate + H(+) [RHEA:58816]
Other members. Genes: D7193_22045 (A0A3A9ZWC7), D7193_16155 (A0A3B0A716), D7193_05665 (A0A3B0AC21), D7193_05660 (A0A3B0ACF3), D7193_09160 (A0A3B0AG89)
